Arginine biosynthesis in Methanolinea sp.

Genome GCA_016699325.1 (Euryarchaeota); 11 of 12 orthologous groups present.

- ArgA, N-acetylglutamate synthase (COG1246; EC 2.3.1.1): IPI71_06225 (QQR70288.1, 151 aa)
- ArgJ, Glutamate N-acetyltransferase (ornithine transacetylase) (COG1364; EC 2.3.1.1;EC 2.3.1.35): IPI71_05070 (QQR71855.1, 383 aa)
- ArgB, N-acetylglutamate kinase (COG0548; EC 2.7.2.8): IPI71_05065 (QQR71854.1, 290 aa)
- ArgC, N-acetyl-gamma-glutamylphosphate reductase (COG0002; EC 1.2.1.38): IPI71_05080 (QQR71857.1, 328 aa)
- ArgD, Acetylornithine aminotransferase (COG4992; EC 2.6.1.11;EC 2.6.1.17): IPI71_07480 (QQR70510.1, 378 aa)
- ArgE, Acetylornithine deacetylase (COG0624; EC 3.5.1.16): IPI71_01130 (QQR71164.1, 395 aa)
- CarA, Carbamoylphosphate synthase small subunit (COG0505; EC 6.3.5.5): IPI71_01380 (QQR71209.1, 350 aa)
- CarB, Carbamoylphosphate synthase large subunit (COG0458; EC 6.3.5.5): IPI71_01385 (QQR71896.1, 1059 aa)
- ArgF, Ornithine carbamoyltransferase (COG0078; EC 2.1.3.3): IPI71_01880 (QQR71296.1, 308 aa)
- ArgG, Argininosuccinate synthase (COG0137; EC 6.3.4.5): IPI71_01390 (QQR71210.1, 395 aa)
- ArgH, Argininosuccinate lyase (COG0165; EC 4.3.2.1): IPI71_08735 (QQR70725.1, 492 aa)
Not found in this genome: ArgD (COG0160)
